L-tryptophan degradation via kynurenine pathway in Erythrobacter neustonensis

Class: Amino-acid degradation. Proteins placed by automatic annotation (unreviewed entries).

Sub-pathway: L-kynurenine from L-tryptophan
Step 1 of 2: tryptophan 2,3-dioxygenase (EC 1.13.11.11). Genes: kynA (A9D12_03640, A0A192D342)
  L-tryptophan + O2 = N-formyl-L-kynurenine [RHEA:24536]
